A KEGG organism pathway
Organism: Aeribacillus pallidus (Prokaryotes > Bacteria > Bacilli > Aeribacillus)
The steps and any description are KEGG's general ones. This genome's genes are matched to them by orthology.
Only part of this genome's gene assignments is listed here.

Reactions:
  L-Glutamate => L-Glutamyl 5-phosphate. ATP + L-Glutamate <=> ADP + L-Glutamyl 5-phosphate (R00239, EC 2.7.2.11). Catalysed by glutamate 5-kinase: AP3564_02295.
  L-Glutamyl 5-phosphate => L-Glutamate 5-semialdehyde. L-Glutamate 5-semialdehyde + Orthophosphate + NADP+ <=> L-Glutamyl 5-phosphate + NADPH + H+ (R03313, EC 1.2.1.41). Catalysed by glutamate-5-semialdehyde dehydrogenase: AP3564_02300.

The pathway described above: Carbapenem biosynthesis - Aeribacillus pallidus
KEGG pathway apak00332
Class: Metabolism > Biosynthesis of other secondary metabolites

Carbapenems are broad-spectrum beta-lactam antibiotics, which are often considered as the antibiotics of last resort. A naturally occurring carbapenem, thienamycin, was first discovered in Streptomyces cattleya. This diagram shows how a simple carbapenem, carbapenem-3-carboxylate, is synthesized from malonyl-CoA and pyrroline-5-carboxylate. For structurally complex carbapenems, such as thienamycin, olivanic acid, epi-thienamycin and carbapenems of the OA-6129 group, uncertainty remains about the mechanism and timing for the inversion of the C-5 carbapenam bridgehead, the desaturation of the C-2/C-3 bond and the attachment of the C-2 and C-6 side chains.
